A KEGG organism pathway
Organism: Niallia tiangongensis (Prokaryotes > Bacteria > Bacilli > Niallia)
Projected from a reference pathway through KEGG orthologs, so not all of it need apply to this organism.

## Reaction sequence 1
(1) 5-Phospho-alpha-D-ribose 1-diphosphate + L-Glutamine => 5-Phosphoribosylamine. 5-Phosphoribosylamine + Diphosphate + L-Glutamate <=> L-Glutamine + 5-Phospho-alpha-D-ribose 1-diphosphate + H2O (R01072, EC 2.4.2.14). Catalysed by amidophosphoribosyltransferase: purF (AB3U99_02865).
(2) 5-Phosphoribosylamine => 5'-Phosphoribosylglycinamide. ATP + 5-Phosphoribosylamine + Glycine <=> ADP + Orthophosphate + 5'-Phosphoribosylglycinamide (R04144, EC 6.3.4.13). Catalysed by phosphoribosylamine---glycine ligase: purD (AB3U99_02885).
(3) 5'-Phosphoribosylglycinamide => 5'-Phosphoribosyl-N-formylglycinamide. 10-Formyltetrahydrofolate + 5'-Phosphoribosylglycinamide <=> Tetrahydrofolate + 5'-Phosphoribosyl-N-formylglycinamide (R04325, EC 2.1.2.2). Catalysed by phosphoribosylglycinamide formyltransferase 1: purN (AB3U99_02875). Alternatively: Formate + ATP + 5'-Phosphoribosylglycinamide <=> ADP + Orthophosphate + 5'-Phosphoribosyl-N-formylglycinamide (R06974, EC 6.3.1.21). Catalysed by phosphoribosylglycinamide formyltransferase 2: purT (AB3U99_12285).
(4) 5'-Phosphoribosyl-N-formylglycinamide => 2-(Formamido)-N1-(5'-phosphoribosyl)acetamidine. ATP + 5'-Phosphoribosyl-N-formylglycinamide + L-Glutamine + H2O <=> ADP + Orthophosphate + 2-(Formamido)-N1-(5'-phosphoribosyl)acetamidine + L-Glutamate (R04463, EC 6.3.5.3). Catalysed by phosphoribosylformylglycinamidine synthase subunit PurS: purS (AB3U99_02850); phosphoribosylformylglycinamidine synthase subunit PurQ / glutaminase: purQ (AB3U99_02855); phosphoribosylformylglycinamidine synthase subunit PurL: purL (AB3U99_02860).
(5) 2-(Formamido)-N1-(5'-phosphoribosyl)acetamidine => Aminoimidazole ribotide. ATP + 2-(Formamido)-N1-(5'-phosphoribosyl)acetamidine <=> ADP + Orthophosphate + Aminoimidazole ribotide (R04208, EC 6.3.3.1). Catalysed by phosphoribosylformylglycinamidine cyclo-ligase: purM (AB3U99_02870).
(6) Aminoimidazole ribotide => 5-Carboxyamino-1-(5-phospho-D-ribosyl)imidazole. ATP + Aminoimidazole ribotide + HCO3- <=> ADP + Orthophosphate + 5-Carboxyamino-1-(5-phospho-D-ribosyl)imidazole (R07404, EC 6.3.4.18). Catalysed by 5-(carboxyamino)imidazole ribonucleotide synthase: purK (AB3U99_02835).
(7) 5-Carboxyamino-1-(5-phospho-D-ribosyl)imidazole <=> 1-(5-Phospho-D-ribosyl)-5-amino-4-imidazolecarboxylate (R07405, EC 5.4.99.18). Catalysed by 5-(carboxyamino)imidazole ribonucleotide mutase: purE (AB3U99_02830).
(8) 1-(5-Phospho-D-ribosyl)-5-amino-4-imidazolecarboxylate <=> 1-(5'-Phosphoribosyl)-5-amino-4-(N-succinocarboxamide)-imidazole. ATP + 1-(5-Phospho-D-ribosyl)-5-amino-4-imidazolecarboxylate + L-Aspartate <=> ADP + Orthophosphate + 1-(5'-Phosphoribosyl)-5-amino-4-(N-succinocarboxamide)-imidazole (R04591, EC 6.3.2.6). Catalysed by phosphoribosylaminoimidazole-succinocarboxamide synthase: purC (AB3U99_02845).
(9) 1-(5'-Phosphoribosyl)-5-amino-4-(N-succinocarboxamide)-imidazole <=> 1-(5'-Phosphoribosyl)-5-amino-4-imidazolecarboxamide. 1-(5'-Phosphoribosyl)-5-amino-4-(N-succinocarboxamide)-imidazole <=> Fumarate + 1-(5'-Phosphoribosyl)-5-amino-4-imidazolecarboxamide (R04559, EC 4.3.2.2). Catalysed by adenylosuccinate lyase: purB (AB3U99_02840).
(10) 1-(5'-Phosphoribosyl)-5-amino-4-imidazolecarboxamide => 1-(5'-Phosphoribosyl)-5-formamido-4-imidazolecarboxamide. 10-Formyltetrahydrofolate + 1-(5'-Phosphoribosyl)-5-amino-4-imidazolecarboxamide <=> Tetrahydrofolate + 1-(5'-Phosphoribosyl)-5-formamido-4-imidazolecarboxamide (R04560, EC 2.1.2.3). Catalysed by phosphoribosylaminoimidazolecarboxamide formyltransferase / IMP cyclohydrolase: purH (AB3U99_02880).
(11) 1-(5'-Phosphoribosyl)-5-formamido-4-imidazolecarboxamide <=> IMP. IMP + H2O <=> 1-(5'-Phosphoribosyl)-5-formamido-4-imidazolecarboxamide (R01127, EC 3.5.4.10). Catalysed by phosphoribosylaminoimidazolecarboxamide formyltransferase / IMP cyclohydrolase: purH.

## Reaction sequence 2
(1) IMP => Xanthosine 5'-phosphate. IMP + NAD+ + H2O <=> Xanthosine 5'-phosphate + NADH + H+ (R01130, EC 1.1.1.205). Catalysed by IMP dehydrogenase: guaB (AB3U99_00075).
(2) Xanthosine 5'-phosphate => GMP. ATP + Xanthosine 5'-phosphate + Ammonia <=> AMP + Diphosphate + GMP (R01230, EC 6.3.5.2). Catalysed by GMP synthase (glutamine-hydrolysing): guaA (AB3U99_02685). Alternatively: ATP + Xanthosine 5'-phosphate + L-Glutamine + H2O <=> AMP + Diphosphate + GMP + L-Glutamate (R01231, EC 6.3.5.2). Catalysed by GMP synthase (glutamine-hydrolysing): guaA.
(3) GMP <=> GDP. ATP + GMP <=> ADP + GDP (R00332, EC 2.7.4.8). Catalysed by guanylate kinase: gmk (AB3U99_09530).
(4) GDP <=> GTP. ATP + GDP <=> ADP + GTP (R00330, EC 2.7.4.6). Catalysed by nucleoside-diphosphate kinase: ndk (AB3U99_14515).

## Reaction sequence 3
(1) IMP => N6-(1,2-Dicarboxyethyl)-AMP. GTP + IMP + L-Aspartate <=> GDP + Orthophosphate + N6-(1,2-Dicarboxyethyl)-AMP (R01135, EC 6.3.4.4). Catalysed by adenylosuccinate synthase: AB3U99_24365.
(2) N6-(1,2-Dicarboxyethyl)-AMP => AMP. N6-(1,2-Dicarboxyethyl)-AMP <=> Fumarate + AMP (R01083, EC 4.3.2.2). Catalysed by adenylosuccinate lyase: purB.
(3) AMP <=> ADP. ATP + AMP <=> 2 ADP (R00127, EC 2.7.4.3). Catalysed by adenylate kinase: AB3U99_00850.
(4) ADP <=> ATP. ATP + NDP <=> ADP + Nucleoside triphosphate (R00331, EC 2.7.4.6). Catalysed by nucleoside-diphosphate kinase: ndk.

## Reaction sequence 4
(1) ADP => dADP. dADP + Thioredoxin disulfide + H2O <=> Thioredoxin + ADP (R02017, EC 1.17.4.1). Catalysed by ribonucleoside-diphosphate reductase alpha chain: AB3U99_13245; ribonucleoside-diphosphate reductase beta chain: AB3U99_13250.
(2) dADP <=> dATP. ATP + dADP <=> ADP + dATP (R01137, EC 2.7.4.6). Catalysed by nucleoside-diphosphate kinase: ndk.
(3) New starting compound: GDP => dGDP. dGDP + Thioredoxin disulfide + H2O <=> GDP + Thioredoxin (R02019, EC 1.17.4.1). Catalysed by ribonucleoside-diphosphate reductase alpha chain: AB3U99_13245; ribonucleoside-diphosphate reductase beta chain: AB3U99_13250.
(4) dGDP <=> dGTP. ATP + dGDP <=> ADP + dGTP (R01857, EC 2.7.4.6). Catalysed by nucleoside-diphosphate kinase: ndk.
(5) New starting compound: CDP => dCDP. dCDP + Thioredoxin disulfide + H2O <=> Thioredoxin + CDP (R02024, EC 1.17.4.1). Catalysed by ribonucleoside-diphosphate reductase alpha chain: AB3U99_13245; ribonucleoside-diphosphate reductase beta chain: AB3U99_13250.
(6) dCDP => dCTP. ATP + dCDP <=> ADP + dCTP (R02326, EC 2.7.4.6). Catalysed by nucleoside-diphosphate kinase: ndk.
(7) New starting compound: UDP => dUDP. dUDP + Thioredoxin disulfide + H2O <=> Thioredoxin + UDP (R02018, EC 1.17.4.1). Catalysed by ribonucleoside-diphosphate reductase alpha chain: AB3U99_13245; ribonucleoside-diphosphate reductase beta chain: AB3U99_13250.
(8) dUDP => dUTP. ATP + dUDP <=> ADP + dUTP (R02331, EC 2.7.4.6). Catalysed by nucleoside-diphosphate kinase: ndk.

## Reaction sequence 5 (genes listed for only part of it)
(1) AMP => IMP. Reaction R00181. No gene is listed for this step.
(2) IMP => Inosine. IMP + H2O <=> Inosine + Orthophosphate (R01126, EC 3.1.3.5). Catalysed by 5'/3'-nucleotidase: surE (AB3U99_02520); 5'-nucleotidase / UDP-sugar diphosphatase: AB3U99_05445.
(3) From the substrate of step 1: AMP => Adenosine. AMP + H2O <=> Adenosine + Orthophosphate (R00183, EC 3.1.3.5). Catalysed by 5'/3'-nucleotidase: surE; 5'-nucleotidase / UDP-sugar diphosphatase: AB3U99_05445.
(4) Adenosine => Inosine. Adenosine + H2O <=> Inosine + Ammonia (R01560, EC 3.5.4.4). Catalysed by purine-nucleoside/S-methyl-5'-thioadenosine phosphorylase / adenosine deaminase: pgeF (AB3U99_09390).
(5) Inosine <=> Hypoxanthine. Inosine + Orthophosphate <=> Hypoxanthine + alpha-D-Ribose 1-phosphate (R01863, EC 2.4.2.1). Catalysed by purine-nucleoside phosphorylase: AB3U99_14825; purine-nucleoside phosphorylase: deoD (AB3U99_13895); purine-nucleoside/S-methyl-5'-thioadenosine phosphorylase / adenosine deaminase: pgeF.
(6) Hypoxanthine => Xanthine. Hypoxanthine + NAD+ + H2O <=> Xanthine + NADH + H+ (R01768, EC 1.17.1.4). Catalysed by xanthine dehydrogenase molybdenum-binding subunit: AB3U99_11590, pucD (AB3U99_12260); xanthine dehydrogenase FAD-binding subunit: AB3U99_12255.
(7) Xanthine => Urate. Xanthine + NAD+ + H2O <=> Urate + NADH + H+ (R02103, EC 1.17.1.4). Catalysed by xanthine dehydrogenase molybdenum-binding subunit: AB3U99_11590, pucD; xanthine dehydrogenase FAD-binding subunit: AB3U99_12255.

## Reaction sequence 6 (genes listed for only part of it)
(1) Xanthine => Urate. Reaction R02103 (AB3U99_11590, pucD, AB3U99_12255), as in step 7 of reaction sequence 5.
(2) Urate => 5-Hydroxyisourate. Urate + NADH + H+ + Oxygen <=> 5-Hydroxyisourate + NAD+ + H2O (R09514, EC 1.14.13.113). Catalysed by FAD-dependent urate hydroxylase: AB3U99_23450.
(3) 5-Hydroxyisourate => 5-Hydroxy-2-oxo-4-ureido-2,5-dihydro-1H-imidazole-5-carboxylate. 5-Hydroxyisourate + H2O <=> 5-Hydroxy-2-oxo-4-ureido-2,5-dihydro-1H-imidazole-5-carboxylate (R06601, EC 3.5.2.17). Catalysed by 5-hydroxyisourate hydrolase: uraH (AB3U99_12275).
(4) 5-Hydroxy-2-oxo-4-ureido-2,5-dihydro-1H-imidazole-5-carboxylate => (S)-Allantoin. 5-Hydroxy-2-oxo-4-ureido-2,5-dihydro-1H-imidazole-5-carboxylate <=> (S)-Allantoin + CO2 (R06604, EC 4.1.1.97). Catalysed by 2-oxo-4-hydroxy-4-carboxy-5-ureidoimidazoline decarboxylase: uraD (AB3U99_12270).
(5) (S)-Allantoin <=> Allantoate. (S)-Allantoin + H2O <=> Allantoate (R02425, EC 3.5.2.5). Catalysed by allantoinase: AB3U99_12280.
(6) Allantoate <=> Urea. Reaction R02422. No gene is listed for this step.

## Reaction sequence 7 (genes listed for only part of it)
(1) GMP => Guanosine. GMP + H2O <=> Guanosine + Orthophosphate (R01227, EC 3.1.3.5). Catalysed by 5'/3'-nucleotidase: surE; 5'-nucleotidase / UDP-sugar diphosphatase: AB3U99_05445.
(2) Guanosine <=> Guanine. Guanosine + Orthophosphate <=> Guanine + alpha-D-Ribose 1-phosphate (R02147, EC 2.4.2.1). Catalysed by purine-nucleoside phosphorylase: AB3U99_14825; purine-nucleoside phosphorylase: deoD; purine-nucleoside/S-methyl-5'-thioadenosine phosphorylase / adenosine deaminase: pgeF.
(3) Guanine => Xanthine. Reaction R01676. No gene is listed for this step.
(4) Xanthine => Urate. Reaction R02103 (AB3U99_11590, pucD, AB3U99_12255), as in step 7 of reaction sequence 5.

## Further reactions
  D-Ribose 5-phosphate => 5-Phospho-alpha-D-ribose 1-diphosphate. ATP + D-Ribose 5-phosphate <=> AMP + 5-Phospho-alpha-D-ribose 1-diphosphate (R01049, EC 2.7.6.1). Catalysed by ribose-phosphate pyrophosphokinase: AB3U99_00340, AB3U99_08385.
  1-(5'-Phosphoribosyl)-5-amino-4-imidazolecarboxamide <=> 5-Amino-4-imidazolecarboxyamide. 1-(5'-Phosphoribosyl)-5-amino-4-imidazolecarboxamide + Diphosphate <=> 5-Amino-4-imidazolecarboxyamide + 5-Phospho-alpha-D-ribose 1-diphosphate (R04378, EC 2.4.2.7). Catalysed by adenine phosphoribosyltransferase: AB3U99_16335.
  Adenine => Hypoxanthine. Adenine + H2O <=> Hypoxanthine + Ammonia (R01244, EC 3.5.4.2). Catalysed by adenine deaminase: AB3U99_02905, ade (AB3U99_18030), AB3U99_20865.
  Hypoxanthine => IMP. IMP + Diphosphate <=> Hypoxanthine + 5-Phospho-alpha-D-ribose 1-diphosphate (R01132, EC 2.4.2.8). Catalysed by hypoxanthine phosphoribosyltransferase: hpt (AB3U99_00440).
  Adenine <=> Deoxyadenosine. Deoxyadenosine + Orthophosphate <=> Adenine + 2-Deoxy-D-ribose 1-phosphate (R02557, EC 2.4.2.1). Catalysed by purine-nucleoside phosphorylase: AB3U99_14825; purine-nucleoside phosphorylase: deoD.
  Deoxyadenosine => dAMP. ATP + Deoxyadenosine <=> ADP + dAMP (R02089, EC 2.7.1.76). Catalysed by deoxyadenosine/deoxycytidine kinase: AB3U99_00110.
  dAMP <=> dADP. ATP + dAMP <=> ADP + dADP (R01547, EC 2.7.4.3). Catalysed by adenylate kinase: AB3U99_00850.
  dAMP <=> Deoxyadenosine. dAMP + H2O <=> Deoxyadenosine + Orthophosphate (R02088, EC 3.1.3.5). Catalysed by 5'/3'-nucleotidase: surE; 5'-nucleotidase / UDP-sugar diphosphatase: AB3U99_05445.
  Deoxyinosine <=> Hypoxanthine. Deoxyinosine + Orthophosphate <=> Hypoxanthine + 2-Deoxy-D-ribose 1-phosphate (R02748, EC 2.4.2.1). Catalysed by purine-nucleoside phosphorylase: AB3U99_14825; purine-nucleoside phosphorylase: deoD.
  AMP <=> Adenine. AMP + Diphosphate <=> Adenine + 5-Phospho-alpha-D-ribose 1-diphosphate (R00190, EC 2.4.2.7). Catalysed by adenine phosphoribosyltransferase: AB3U99_16335.
  Adenosine <=> Adenine. Adenosine + Orthophosphate <=> Adenine + alpha-D-Ribose 1-phosphate (R01561, EC 2.4.2.1). Catalysed by purine-nucleoside phosphorylase: AB3U99_14825; purine-nucleoside phosphorylase: deoD; purine-nucleoside/S-methyl-5'-thioadenosine phosphorylase / adenosine deaminase: pgeF.
  Xanthine => Xanthosine 5'-phosphate. Xanthosine 5'-phosphate + Diphosphate <=> Xanthine + 5-Phospho-alpha-D-ribose 1-diphosphate (R02142, EC 2.4.2.22, 2.4.2.8). Catalysed by hypoxanthine phosphoribosyltransferase: hpt; xanthine phosphoribosyltransferase: AB3U99_20250.
  Xanthosine 5'-phosphate => Xanthosine. Xanthosine 5'-phosphate + H2O <=> Xanthosine + Orthophosphate (R02719, EC 3.1.3.5). Catalysed by 5'/3'-nucleotidase: surE; 5'-nucleotidase / UDP-sugar diphosphatase: AB3U99_05445.
  Xanthosine <=> Xanthine. Xanthosine + Orthophosphate <=> Xanthine + alpha-D-Ribose 1-phosphate (R02297, EC 2.4.2.1). Catalysed by purine-nucleoside phosphorylase: AB3U99_14825; purine-nucleoside phosphorylase: deoD.
  Allantoate => (S)-Ureidoglycine. Allantoate + H2O <=> (S)-Ureidoglycine + Ammonia + CO2 (R02423, EC 3.5.3.9). Catalysed by allantoate deiminase: AB3U99_19360.
  Urea => HCO3- + Ammonia. Urea + 2 H2O <=> HCO3- + 2 Ammonia (R13420, EC 3.5.1.5). Catalysed by urease subunit alpha: ureC (AB3U99_23720); urease subunit beta: AB3U99_23725; urease subunit gamma: AB3U99_23730.
  (S)-Ureidoglycine => Glycine + Oxalureate. (S)-Ureidoglycine + Glyoxylate <=> Glycine + Oxalureate (R10908, EC 2.6.1.112). Catalysed by (S)-ureidoglycine---glyoxylate transaminase: AB3U99_19355.
  P1,P4-Bis(5'-adenosyl)tetraphosphate => ADP. P1,P4-Bis(5'-adenosyl)tetraphosphate + H2O <=> 2 ADP (R00125, EC 3.6.1.41). Catalysed by bis(5'-nucleosyl)-tetraphosphatase (symmetrical): yqeK (AB3U99_16035).
  GMP => IMP. IMP + Ammonia + NADP+ <=> GMP + NADPH + H+ (R01134, EC 1.7.1.7). Catalysed by GMP reductase: guaC (AB3U99_23495).
  Guanine => GMP. GMP + Diphosphate <=> Guanine + 5-Phospho-alpha-D-ribose 1-diphosphate (R01229, EC 2.4.2.22, 2.4.2.8). Catalysed by hypoxanthine phosphoribosyltransferase: hpt; xanthine phosphoribosyltransferase: AB3U99_20250.
  dGTP => dGMP. dGTP + H2O <=> dGMP + Diphosphate (R01855, EC 3.6.1.-). Catalysed by XTP/dITP diphosphohydrolase: AB3U99_13425, AB3U99_16820.
  dGMP <=> Deoxyguanosine. dGMP + H2O <=> Deoxyguanosine + Orthophosphate (R01968, EC 3.1.3.5). Catalysed by 5'/3'-nucleotidase: surE; 5'-nucleotidase / UDP-sugar diphosphatase: AB3U99_05445.
  Deoxyguanosine <=> dGMP. ATP + Deoxyguanosine <=> ADP + dGMP (R01967, EC 2.7.1.113). Catalysed by deoxyguanosine kinase: AB3U99_00115.
  dGMP <=> dGDP. ATP + dGMP <=> ADP + dGDP (R02090, EC 2.7.4.8). Catalysed by guanylate kinase: gmk.
  N6-Succino-2-amino-2'-deoxyadenylate => dZMP. N6-Succino-2-amino-2'-deoxyadenylate <=> dZMP + Fumarate (R12851, EC 4.3.2.2). Catalysed by adenylosuccinate lyase: purB.
  dZMP => dZDP. dZMP + ATP <=> dZDP + ADP (R12852, EC 2.7.4.8). Catalysed by guanylate kinase: gmk.
  dZDP => dZTP. dZDP + ATP <=> dZTP + ADP (R12853, EC 2.7.4.6). Catalysed by nucleoside-diphosphate kinase: ndk.
  Deoxyguanosine <=> Guanine. Deoxyguanosine + Orthophosphate <=> Guanine + 2-Deoxy-D-ribose 1-phosphate (R01969, EC 2.4.2.1). Catalysed by purine-nucleoside phosphorylase: AB3U99_14825; purine-nucleoside phosphorylase: deoD.
  GTP => Guanosine 3'-diphosphate 5'-triphosphate. ATP + GTP <=> AMP + Guanosine 3'-diphosphate 5'-triphosphate (R00429, EC 2.7.6.5). Catalysed by GTP diphosphokinase / guanosine-3',5'-bis(diphosphate) 3'-diphosphatase: AB3U99_16320; GTP pyrophosphokinase: AB3U99_03370, AB3U99_06725.
  Guanosine 3',5'-bis(diphosphate) <=> GDP. Guanosine 3',5'-bis(diphosphate) + H2O <=> GDP + Diphosphate (R00336, EC 3.1.7.2). Catalysed by GTP diphosphokinase / guanosine-3',5'-bis(diphosphate) 3'-diphosphatase: AB3U99_16320.
  ITP => IDP. ITP + H2O <=> IDP + Orthophosphate (R00719, EC 3.6.1.73). Catalysed by inosine/xanthosine triphosphatase: AB3U99_17545.
  IDP <=> ITP. ATP + IDP <=> ADP + ITP (R00722, EC 2.7.4.6). Catalysed by nucleoside-diphosphate kinase: ndk.
  ITP => IMP. ITP + H2O <=> IMP + Diphosphate (R00720, EC 3.6.1.66). Catalysed by XTP/dITP diphosphohydrolase: AB3U99_13425, AB3U99_16820.
  ADP-ribose => D-Ribose 5-phosphate. ADP-ribose + H2O <=> AMP + D-Ribose 5-phosphate (R01054, EC 3.6.1.13, 3.6.1.-). Catalysed by ADP-ribose diphosphatase: AB3U99_14870.
  alpha-D-Ribose 1-phosphate <=> D-Ribose 5-phosphate (R01057, EC 5.4.2.2, 5.4.2.7). Catalysed by phosphoglucomutase: AB3U99_20020; phosphopentomutase: deoB (AB3U99_14830).
  XTP => Xanthosine 5'-phosphate. XTP + H2O <=> Xanthosine 5'-phosphate + Diphosphate (R02720, EC 3.6.1.66). Catalysed by XTP/dITP diphosphohydrolase: AB3U99_13425, AB3U99_16820.
  dIDP <=> dITP. ATP + dIDP <=> ADP + dITP (R03530, EC 2.7.4.6). Catalysed by nucleoside-diphosphate kinase: ndk.
  dITP => 2'-Deoxyinosine 5'-phosphate. dITP + H2O <=> 2'-Deoxyinosine 5'-phosphate + Diphosphate (R03531, EC 3.6.1.66). Catalysed by XTP/dITP diphosphohydrolase: AB3U99_13425, AB3U99_16820.
  2',3'-Cyclic AMP => 3'-AMP. 2',3'-Cyclic AMP + H2O <=> 3'-AMP (R03537, EC 3.1.4.16). Catalysed by 2',3'-cyclic-nucleotide 2'-phosphodiesterase / 3'-nucleotidase: AB3U99_08730, AB3U99_13035; 2',3'-cyclic-nucleotide 2'-phosphodiesterase: AB3U99_10290.
  3'-AMP => Adenosine. 3'-AMP + H2O <=> Adenosine + Orthophosphate (R01562, EC 3.1.3.6). Catalysed by 2',3'-cyclic-nucleotide 2'-phosphodiesterase / 3'-nucleotidase: AB3U99_08730, AB3U99_13035; 5'/3'-nucleotidase: surE.
  2',3'-Cyclic GMP => Guanosine 3'-phosphate. 2',3'-Cyclic GMP + H2O <=> Guanosine 3'-phosphate (R05135, EC 3.1.4.16). Catalysed by 2',3'-cyclic-nucleotide 2'-phosphodiesterase / 3'-nucleotidase: AB3U99_08730, AB3U99_13035; 2',3'-cyclic-nucleotide 2'-phosphodiesterase: AB3U99_10290.
  Guanosine 3'-phosphate => Guanosine. Guanosine 3'-phosphate + H2O <=> Guanosine + Orthophosphate (R02148, EC 3.1.3.6). Catalysed by 2',3'-cyclic-nucleotide 2'-phosphodiesterase / 3'-nucleotidase: AB3U99_08730, AB3U99_13035; 5'/3'-nucleotidase: surE.
  Sulfate => Adenylyl sulfate. ATP + Sulfate <=> Diphosphate + Adenylyl sulfate (R00529, EC 2.7.7.4). Catalysed by sulfate adenylyltransferase: sat (AB3U99_01580).
  Adenylyl sulfate => 3'-Phosphoadenylyl sulfate. ATP + Adenylyl sulfate <=> ADP + 3'-Phosphoadenylyl sulfate (R00509, EC 2.7.1.25). Catalysed by adenylylsulfate kinase: cysC (AB3U99_01585).

This pathway is Purine metabolism - Niallia tiangongensis.
KEGG pathway ntgc00230
Class: Metabolism > Nucleotide metabolism

## Modules complete in this genome
  De novo purine biosynthesis, PRPP + glutamine => IMP (M00048)
  Adenine ribonucleotide biosynthesis, IMP => ADP,ATP (M00049)
  Guanine ribonucleotide biosynthesis, IMP => GDP,GTP (M00050)
  Deoxyribonucleotide biosynthesis, ADP/GDP/CDP/UDP => dATP/dGTP/dCTP/dUTP (M00053)
  PRPP biosynthesis, ribose-5P => PRPP (M00005)
